Organism: Vibrio maritimus. Proteins placed by automatic annotation (unreviewed entries).

Sub-pathway: phenylpyruvate from prephenate
Step 1 of 1: prephenate dehydratase (EC 4.2.1.51); chorismate mutase (EC 5.4.99.5). Genes: JCM19235_5025 (A0A090S433), JCM19240_2945 (A0A090TDS6)
  prephenate + H(+) = 3-phenylpyruvate + CO2 + H2O [RHEA:21648]
  chorismate = prephenate [RHEA:13897]

Pathway: L-phenylalanine biosynthesis (amino-acid biosynthesis) in Vibrio maritimus.
